Pathway: axitinib pharmacodynamics pathway
Species: Chinchilla lanigera
Database: Rat Genome Database Pathway Ontology annotations
Description: The pathway of axitinib-target interaction and of the biochemical or physiological responses to drug. Axitinib is a receptor tyrosine kinase inhibitor used in the treatment of renal cell carcinoma as well as other tumors. Axitinib is a selective second generation inhibitor of vascular endothelial growth factor receptors 1, 2 and 3. Genetic variations can cause differences in the response of the organism to the drug.
Identifier: PW:0001125
Parent terms: is a axitinib drug pathway
Evidence codes: ISO sequence orthology

Genes annotated directly (3):
- Flt1 (fms related receptor tyrosine kinase 1): ISO PMID:22170007
- Flt4 (fms related receptor tyrosine kinase 4): ISO PMID:22170007
- Kdr (kinase insert domain receptor): ISO PMID:22170007
